Glycolysis in Solihabitans fulvus

Class: Carbohydrate degradation. Proteins placed by automatic annotation (unreviewed entries).

Sub-pathway: D-glyceraldehyde 3-phosphate and glycerone phosphate from D-glucose
Step 2 of 4: glucose-6-phosphate isomerase (EC 5.3.1.9). Genes: pgi (F0L68_15315, A0A5B2XFT6)
  alpha-D-glucose 6-phosphate = beta-D-fructose 6-phosphate [RHEA:11816]
Step 3 of 4: diphosphate--fructose-6-phosphate 1-phosphotransferase (EC 2.7.1.90). Genes: pfp (F0L68_26270, A0A5B2X075)
  beta-D-fructose 6-phosphate + diphosphate = beta-D-fructose 1,6-bisphosphate + phosphate + H(+) [RHEA:13613]
Step 4 of 4: fructose-bisphosphate aldolase (EC 4.1.2.13). Genes: fbaA (F0L68_20315, A0A5B2XA56)
  beta-D-fructose 1,6-bisphosphate = D-glyceraldehyde 3-phosphate + dihydroxyacetone phosphate [RHEA:14729]

Sub-pathway: D-glyceraldehyde 3-phosphate from glycerone phosphate
Step 1 of 1: triose-phosphate isomerase (EC 5.3.1.1). Genes: tpiA (F0L68_15365, A0A5B2XFE6)
  D-glyceraldehyde 3-phosphate = dihydroxyacetone phosphate [RHEA:18585]

Sub-pathway: pyruvate from D-glyceraldehyde 3-phosphate
Step 2 of 5: phosphoglycerate kinase (EC 2.7.2.3). Genes: pgk (F0L68_15370, A0A5B2XFH3)
  (2R)-3-phosphoglycerate + ATP = (2R)-3-phospho-glyceroyl phosphate + ADP [RHEA:14801]
Step 3 of 5: phosphoglycerate mutase (2,3-diphosphoglycerate-dependent) (EC 5.4.2.11); phosphoglycerate mutase (2,3-diphosphoglycerate-independent) (EC 5.4.2.12). Genes: gpmA (F0L68_07305, A0A5B2XND2)
  (2R)-2-phosphoglycerate = (2R)-3-phosphoglycerate [RHEA:15901]
Step 4 of 5: phosphopyruvate hydratase (EC 4.2.1.11). Genes: eno (F0L68_28085, A0A5B2X028)
  (2R)-2-phosphoglycerate = phosphoenolpyruvate + H2O [RHEA:10164]
Step 5 of 5: pyruvate kinase (EC 2.7.1.40). Genes: pyk (F0L68_23260, A0A5B2X785)
  pyruvate + ATP = phosphoenolpyruvate + ADP + H(+) [RHEA:18157]
